Organism: Elizabethkingia argenteiflava. Proteins placed by automatic annotation (unreviewed entries).

Sub-pathway: D-ribose 5-phosphate from beta-D-ribopyranose
Step 2 of 2: ribokinase (EC 2.7.1.15). Genes: rbsK (GNY06_04605, A0A845PSR6)
  D-ribose + ATP = D-ribose 5-phosphate + ADP + H(+) [RHEA:13697]

Pathway: D-ribose degradation (carbohydrate metabolism) in Elizabethkingia argenteiflava.
